Lysine biosynthesis in Xylophilus rhododendri KACC 21265

Genome GCF_009906855.1 (Betaproteobacteria); 10 of 12 orthologous groups present.

- MetL1, Aspartate kinase (COG0527; EC 2.7.2.4): GT347_RS01370 (WP_160550275.1, 421 aa)
- Asd, Aspartate-semialdehyde dehydrogenase (COG0136; EC 1.2.1.11): GT347_RS23715 (WP_160554533.1, 369 aa)
- DapA, 4-hydroxy-tetrahydrodipicolinate synthase (COG0329; EC 4.3.3.7): GT347_RS00855 (WP_160550184.1, 309 aa), GT347_RS00880 (WP_160550187.1, 305 aa), GT347_RS04430 (WP_160550809.1, 298 aa), GT347_RS16790 (WP_160553299.1, 301 aa), GT347_RS21915 (WP_160554210.1, 309 aa), GT347_RS22025 (WP_160554229.1, 312 aa), GT347_RS22190 (WP_229722427.1, 275 aa), GT347_RS22840 (WP_160554375.1, 305 aa), GT347_RS25850 (WP_160554918.1, 300 aa)
- DapB, 4-hydroxy-tetrahydrodipicolinate reductase (COG0289; EC 1.17.1.8): GT347_RS12255 (WP_160552211.1, 279 aa)
- DapD, Tetrahydrodipicolinate N-succinyltransferase (COG2171; EC 2.3.1.117): GT347_RS25915 (WP_160554929.1, 327 aa)
- AbgB, N-acetyldiaminopimelate deacetylase (COG1473; EC 3.5.1.47): GT347_RS10210 (WP_160551849.1, 401 aa), GT347_RS23265 (WP_160554455.1, 399 aa)
- DapF, Diaminopimelate epimerase (COG0253; EC 5.1.1.7): GT347_RS18160 (WP_160553542.1, 297 aa)
- LysA, Diaminopimelate decarboxylase (COG0019; EC 4.1.1.20): GT347_RS09620 (WP_160551744.1, 427 aa)
- ARO8, 2-aminoadipate aminotransferase (COG1167; EC 2.6.1.39): GT347_RS02880 (WP_160550537.1, 394 aa), GT347_RS03855 (WP_160550706.1, 494 aa), GT347_RS10365 (WP_160555297.1, 385 aa), GT347_RS10380 (WP_160551880.1, 403 aa), GT347_RS10480 (WP_160551898.1, 470 aa), GT347_RS13070 (WP_229722913.1, 476 aa), GT347_RS24985 (WP_160554766.1, 454 aa), GT347_RS25540 (WP_160554862.1, 465 aa)
- LysX, LysW-2-aminoadipate ligase (COG0189; EC 6.3.2.43): GT347_RS02110 (WP_160550405.1, 410 aa), GT347_RS12205 (WP_160552201.1, 316 aa)
Not found in this genome: Lys2b (COG3320), Saccharopine reductase (COG1748)
